One subsystem of EMBL GEMs Chryseobacterium hominis DSM 19326, a genome-scale metabolic model of Chryseobacterium hominis DSM 19326: 13 reactions and 12 genes.
The model file names no subsystems; reactions are grouped by the subsystem or pathway that their identifiers have in BiGG, VMH, KEGG or MetaCyc, so a group may be only a fragment of its pathway.

1. Imidazoleglycerol-phosphate dehydratase, EC 4.2.1.19
   D-erythro-1-(Imidazol-4-yl)glycerol 3-phosphate -> H2O + 3-(Imidazol-4-yl)-2-oxopropyl phosphate  (cytosol)
   Genes: WP_089770674.1

2. Histidinol-phosphate transaminase, EC 2.6.1.9
   L-Glutamate + 3-(Imidazol-4-yl)-2-oxopropyl phosphate -> 2-Oxoglutarate + L-Histidinol phosphate  (cytosol)
   Genes: WP_089770129.1 or WP_089770675.1

3. Histidinol-phosphatase, EC 3.1.3.15
   H2O + L-Histidinol phosphate -> L-Histidinol + Phosphate  (cytosol)
   Genes: WP_089770674.1

4. Histidinol dehydrogenase, EC 1.1.1.23
   H2O + L-Histidinol + 2 Nicotinamide adenine dinucleotide -> 3 H+ + L-Histidine + 2 Nicotinamide adenine dinucleotide - reduced  (cytosol)
   Genes: WP_089770684.1

5. Histidase r, EC 4.3.1.3
   L-Histidine -> Ammonium + Urocanate  (cytosol)
   Genes: WP_089768644.1

6. Urocanase, EC 4.2.1.49
   H2O + Urocanate -> 4-Imidazolone-5-propanoate  (cytosol)
   Genes: WP_089768233.1

7. Imidazolonepropionase, EC 3.5.2.7
   H2O + 4-Imidazolone-5-propanoate -> H+ + N-Formimidoyl-L-glutamate  (cytosol)
   Genes: WP_089769397.1

8. Formimidoylglutamase, EC 3.5.3.8
   H+ + H2O + N-Formimidoyl-L-glutamate -> L-Glutamate + Formamide  (cytosol)
   Genes: WP_089769395.1

9. Phosphoribosylpyrophosphate synthetase, EC 2.7.6.1
   ATP + Alpha-D-Ribose 5-phosphate <-> AMP + H+ + 5-Phospho-alpha-D-ribose 1-diphosphate  (cytosol)
   Genes: WP_089768064.1

10. ATP phosphoribosyltransferase, EC 2.4.2.17
   ATP + 5-Phospho-alpha-D-ribose 1-diphosphate -> Diphosphate + 1-(5-Phosphoribosyl)-ATP  (cytosol)
   Genes: WP_089770676.1

11. Phosphoribosyl-ATP pyrophosphatase, EC 3.6.1.31
   H2O + 1-(5-Phosphoribosyl)-ATP -> H+ + Diphosphate + 1-(5-Phosphoribosyl)-AMP  (cytosol)
   Genes: WP_089770670.1 or WP_089770684.1

12. Phosphoribosyl-AMP cyclohydrolase, EC 3.5.4.19
   H2O + 1-(5-Phosphoribosyl)-AMP -> 1-(5-Phosphoribosyl)-5-[(5-phosphoribosylamino)methylideneamino]imidazole-4-carboxamide  (cytosol)
   Genes: WP_089770670.1 or WP_089770684.1

13. 1-(5-phosphoribosyl)-5-[(5-phosphoribosylamino)methylideneamino)imidazole-4-carboxamide isomerase, EC 5.3.1.16
   1-(5-Phosphoribosyl)-5-[(5-phosphoribosylamino)methylideneamino]imidazole-4-carboxamide <-> 5-[(5-phospho-1-deoxyribulos-1-ylamino)methylideneamino]-1-(5-phosphoribosyl)imidazole-4-carboxamide  (cytosol)
   Genes: WP_089770672.1

Genes: WP_089770676.1, WP_089769395.1, WP_089768644.1, WP_089770684.1, WP_089770674.1, WP_089770129.1, WP_089770675.1, WP_089769397.1, WP_089770670.1, WP_089770672.1, WP_089768064.1, WP_089768233.1

Subsystem: Histidine metabolism